Organism: Anthoceros agrestis
Source: MapMan bin assignment (PLAZA 5.0)

Genes assigned to this bin (3):
- AagrBONN_evm.TU.Sc2ySwM_344.731
- AagrBONN_evm.TU.Sc2ySwM_344.739
- AagrBONN_evm.TU.Sc2ySwM_344.736

MapMan bin: Coenzyme metabolism > iron-sulfur cluster assembly machinery > mitochondrial ISC system > transfer phase > assembly factor (IBA57)
Identifier: 7.11.2.2.4
Parent bin: Coenzyme metabolism > iron-sulfur cluster assembly machinery > mitochondrial ISC system > transfer phase
